Pathway: Base excision repair - Enterobacter pseudoroggenkampii
KEGG pathway epu03410
Organism: Enterobacter pseudoroggenkampii (Prokaryotes > Bacteria > Enterobacteria > Enterobacter)
The steps and any description are KEGG's general ones. This genome's genes are matched to them by orthology.
Class: Genetic Information Processing > Replication and repair

Genes
  nth (QVH39_09870): endonuclease III [K10773; EC 3.2.2.-, 4.2.99.18]
  ung (QVH39_17545): uracil-DNA glycosylase [K03648; EC 3.2.2.27]
  mutY (QVH39_19335): A/G-specific adenine glycosylase [K03575; EC 3.2.2.31]
  mutM (QVH39_00500): bifunctional DNA-formamidopyrimidine glycosylase/DNA-(apurinic or apyrimidinic site) lyase [K10563; EC 3.2.2.23, 4.2.99.18]
  nei (QVH39_06320): endonuclease VIII [K05522; EC 3.2.2.-, 4.2.99.18]
  alkA (QVH39_15365): DNA-3-methyladenine glycosylase 2 [K01247; EC 3.2.2.21]
  tag (QVH39_00935): DNA-3-methyladenine glycosylase I [K01246; EC 3.2.2.20]
  mug (QVH39_19840): G/U mismatch-specific DNA glycosylase [K03649; EC 3.2.2.28]
  xthA (QVH39_09170): exodeoxyribonuclease III [K01142; EC 3.1.11.2]
  nfo (QVH39_15730): deoxyribonuclease IV [K01151; EC 3.1.21.2]
  polA (QVH39_22925): DNA polymerase I [K02335; EC 2.7.7.7]
  recJ (QVH39_19060): single-stranded-DNA-specific exonuclease RecJ [K07462; EC 3.1.-.-]
  ligA (QVH39_16690): NAD-dependent DNA ligase LigA [K01972; EC 6.5.1.2]
  ligB (QVH39_00445): NAD-dependent DNA ligase LigB [K01972; EC 6.5.1.2]
